Organism: Lanius ludovicianus. Proteins placed by automatic annotation (unreviewed entries).

Member: molybdopterin molybdotransferase (EC 2.10.1.1); molybdopterin adenylyltransferase (EC 2.7.7.75). Genes: Gphn (LANLUD_R01200, A0A7K5RZH6)
  adenylyl-molybdopterin + molybdate = Mo-molybdopterin + AMP + H(+) [RHEA:35047]
  molybdopterin + ATP + H(+) = adenylyl-molybdopterin + diphosphate [RHEA:31331]
Other members. Genes: Mocs2_1 (LANLUD_R15677, A0A7K5S216), Mocs1_0 (LANLUD_R12643, A0A7K5SDJ8)

Pathway: molybdopterin biosynthesis (cofactor biosynthesis) in Lanius ludovicianus.
